L-lysine degradation via saccharopine pathway in Indibacter alkaliphilus LW1

Class: Amino-acid degradation. Proteins placed by automatic annotation (unreviewed entries).

Sub-pathway: glutaryl-CoA from L-lysine
Step 6 of 6: dihydrolipoyllysine-residue succinyltransferase (EC 2.3.1.61). Genes: A33Q_1527 (S2DLD4)
  N(6)-[(R)-dihydrolipoyl]-L-lysyl-[protein] + succinyl-CoA = N(6)-[(R)-S(8)-succinyldihydrolipoyl]-L-lysyl-[protein] + CoA [RHEA:15213]
